Pantothenate and CoA biosynthesis - Companilactobacillus farciminis
KEGG pathway lfm00770
Organism: Companilactobacillus farciminis (Prokaryotes > Bacteria > Bacilli > Companilactobacillus)
The steps and any description are KEGG's general ones. This genome's genes are matched to them by orthology.
Class: Metabolism > Metabolism of cofactors and vitamins

Coenzyme A biosynthesis, pantothenate => CoA (module M00120, complete in this genome)
(1) Pantothenate => D-4'-Phosphopantothenate. ATP + Pantothenate <=> ADP + D-4'-Phosphopantothenate (R03018, EC 2.7.1.33). Catalysed by type I pantothenate kinase: LF20184_01105.
(2) D-4'-Phosphopantothenate => (R)-4'-Phosphopantothenoyl-L-cysteine. CTP + D-4'-Phosphopantothenate + L-Cysteine <=> CMP + Diphosphate + (R)-4'-Phosphopantothenoyl-L-cysteine (R04231, EC 6.3.2.5). Catalysed by phosphopantothenoylcysteine decarboxylase / phosphopantothenate---cysteine ligase: LF20184_08770.
(3) (R)-4'-Phosphopantothenoyl-L-cysteine => Pantetheine 4'-phosphate. (R)-4'-Phosphopantothenoyl-L-cysteine <=> Pantetheine 4'-phosphate + CO2 (R03269, EC 4.1.1.36). Catalysed by phosphopantothenoylcysteine decarboxylase / phosphopantothenate---cysteine ligase: LF20184_08770.
(4) Pantetheine 4'-phosphate <=> Dephospho-CoA. ATP + Pantetheine 4'-phosphate <=> Diphosphate + Dephospho-CoA (R03035, EC 2.7.7.3). Catalysed by pantetheine-phosphate adenylyltransferase: LF20184_07705.
(5) Dephospho-CoA => CoA. ATP + Dephospho-CoA <=> ADP + CoA (R00130, EC 2.7.1.24). Catalysed by dephospho-CoA kinase: LF20184_05020.

Further reactions
- 2-Dehydropantoate <=> (R)-Pantoate. (R)-Pantoate + NADP+ <=> 2-Dehydropantoate + NADPH + H+ (R02472, EC 1.1.1.169). Catalysed by 2-dehydropantoate 2-reductase: LF20184_11565.
- L-Valine <=> 3-Methyl-2-oxobutanoic acid. L-Valine + 2-Oxoglutarate <=> 3-Methyl-2-oxobutanoic acid + L-Glutamate (R01214, EC 2.6.1.42). Catalysed by branched-chain amino acid aminotransferase: LF20184_03165.
- CoA + Apo-[acyl-carrier protein] => Acyl-carrier protein + Adenosine 3',5'-bisphosphate. CoA + Apo-[acyl-carrier protein] <=> Adenosine 3',5'-bisphosphate + Acyl-carrier protein (R01625, EC 2.7.8.7). Catalysed by holo-[acyl-carrier protein] synthase: LF20184_10470.
- Pyruvate => (S)-2-Acetolactate. (S)-2-Acetolactate + CO2 <=> 2 Pyruvate (R00226, EC 2.2.1.6). Catalysed by acetolactate synthase I/II/III large subunit: LF20184_02440.
- Pantetheine => Pantetheine 4'-phosphate. ATP + Pantetheine <=> ADP + Pantetheine 4'-phosphate (R02971, EC 2.7.1.33). Catalysed by type I pantothenate kinase: LF20184_01105.
- N-((R)-Pantothenoyl)-L-cysteine => (R)-4'-Phosphopantothenoyl-L-cysteine. ATP + N-((R)-Pantothenoyl)-L-cysteine <=> ADP + (R)-4'-Phosphopantothenoyl-L-cysteine (R04391, EC 2.7.1.33). Catalysed by type I pantothenate kinase: LF20184_01105.

Modules complete in this genome
- Coenzyme A biosynthesis, pantothenate => CoA (M00120)
